Peptidoglycan biosynthesis in Bifidobacterium adolescentis ATCC 15703

Class: Cell wall biogenesis. Proteins placed by automatic annotation (unreviewed entries).

Member: UDP-N-acetylmuramate dehydrogenase (EC 1.3.1.98). Genes: murB (BAD_0294, A1A042)
  UDP-N-acetyl-alpha-D-muramate + NADP(+) = UDP-N-acetyl-3-O-(1-carboxyvinyl)-alpha-D-glucosamine + NADPH + H(+) [RHEA:12248]
Member: UDP-N-acetylglucosamine 1-carboxyvinyltransferase (EC 2.5.1.7). Genes: murA (BAD_0183, A0ZZT1)
  phosphoenolpyruvate + UDP-N-acetyl-alpha-D-glucosamine = UDP-N-acetyl-3-O-(1-carboxyvinyl)-alpha-D-glucosamine + phosphate [RHEA:18681]
Member: UDP-N-acetylmuramoyl-tripeptide--D-alanyl-D-alanine ligase (EC 6.3.2.10). Genes: murF (BAD_1105, A1A2F3)
  D-alanyl-D-alanine + UDP-N-acetyl-alpha-D-muramoyl-L-alanyl-gamma-D-glutamyl-meso-2,6-diaminopimelate + ATP = UDP-N-acetyl-alpha-D-muramoyl-L-alanyl-gamma-D-glutamyl-meso-2,6-diaminopimeloyl-D-alanyl-D-alanine + ADP + phosphate + H(+) [RHEA:28374]
Member: lipid II isoglutaminyl synthase (glutamine-hydrolyzing) (EC 6.3.5.13); glutaminase (EC 3.5.1.2). Genes: gatD (BAD_0118, A0ZZL6)
  beta-D-GlcNAc-(1->4)-Mur2Ac(oyl-L-Ala-gamma-D-Glu-L-Lys-D-Ala-D-Ala)-di-trans,octa-cis-undecaprenyl diphosphate + L-glutamine + ATP + H2O = beta-D-GlcNAc-(1->4)-Mur2Ac(oyl-L-Ala-D-isoglutaminyl-L-Lys-D-Ala-D-Ala)-di-trans,octa-cis-undecaprenyl diphosphate + L-glutamate + ADP + phosphate + H(+) [RHEA:57928]
  L-glutamine + H2O = L-glutamate + NH4(+) [RHEA:15889]
Member: lipid II isoglutaminyl synthase (glutamine-hydrolyzing) (EC 6.3.5.13). Genes: murT (BAD_0117, A0ZZL5)
  beta-D-GlcNAc-(1->4)-Mur2Ac(oyl-L-Ala-gamma-D-Glu-L-Lys-D-Ala-D-Ala)-di-trans,octa-cis-undecaprenyl diphosphate + L-glutamine + ATP + H2O = beta-D-GlcNAc-(1->4)-Mur2Ac(oyl-L-Ala-D-isoglutaminyl-L-Lys-D-Ala-D-Ala)-di-trans,octa-cis-undecaprenyl diphosphate + L-glutamate + ADP + phosphate + H(+) [RHEA:57928]
  beta-D-GlcNAc-(1->4)-Mur2Ac(oyl-L-Ala-gamma-D-Glu-L-Lys-D-Ala-D-Ala)-di-trans,octa-cis-undecaprenyl diphosphate + ATP = beta-D-GlcNAc-(1->4)-Mur2Ac(oyl-L-Ala-gamma-D-O-P-Glu-L-Lys-D-Ala-D-Ala)-di-trans,octa-cis-undecaprenyl diphosphate + ADP [RHEA:59488]
  beta-D-GlcNAc-(1->4)-Mur2Ac(oyl-L-Ala-gamma-D-O-P-Glu-L-Lys-D-Ala-D-Ala)-di-trans,octa-cis-undecaprenyl diphosphate + NH4(+) = beta-D-GlcNAc-(1->4)-Mur2Ac(oyl-L-Ala-D-isoglutaminyl-L-Lys-D-Ala-D-Ala)-di-trans,octa-cis-undecaprenyl diphosphate + phosphate + H(+) [RHEA:57932]
Other members. Genes: murE (BAD_1085, A1A2D3), BAD_1345 (A1A343)
